# Pyrimidine metabolism - Phyllobacterium sp. 628
KEGG pathway phyl00240
Organism: Phyllobacterium sp. 628 (Prokaryotes > Bacteria > Alphaproteobacteria > Phyllobacterium)
Derived from the reference map by orthology, which does not show that the pathway is active here.
Class: Metabolism > Nucleotide metabolism

Pyrimidine degradation, uracil => beta-alanine, thymine => 3-aminoisobutanoate (module M00046, complete in this genome):
1) Uracil <=> 5,6-Dihydrouracil. 5,6-Dihydrouracil + NAD+ <=> Uracil + NADH + H+ (R00977, EC 1.3.1.1). Catalysed by dihydropyrimidine dehydrogenase (NAD+) subunit PreT: HB779_05215; dihydropyrimidine dehydrogenase (NAD+) subunit PreA: preA (HB779_05210).
2) 5,6-Dihydrouracil <=> 3-Ureidopropionate. 5,6-Dihydrouracil + H2O <=> 3-Ureidopropionate (R02269, EC 3.5.2.2). Catalysed by dihydropyrimidinase: hydA (HB779_05185).
3) 3-Ureidopropionate => beta-Alanine. 3-Ureidopropionate + H2O <=> beta-Alanine + CO2 + Ammonia (R00905, EC 3.5.1.6). Catalysed by beta-ureidopropionase / N-carbamoyl-L-amino-acid hydrolase: HB779_05190, HB779_22435.
4) New starting compound: Thymine <=> (R)-5,6-Dihydrothymine. (R)-5,6-Dihydrothymine + NAD+ <=> Thymine + NADH + H+ (R11026, EC 1.3.1.1). Catalysed by dihydropyrimidine dehydrogenase (NAD+) subunit PreT: HB779_05215; dihydropyrimidine dehydrogenase (NAD+) subunit PreA: preA.
5) (R)-5,6-Dihydrothymine <=> (R)-3-Ureidoisobutyrate. (R)-5,6-Dihydrothymine + H2O <=> (R)-3-Ureidoisobutyrate (R03055, EC 3.5.2.2). Catalysed by dihydropyrimidinase: hydA.
6) (R)-3-Ureidoisobutyrate => (R)-3-Amino-2-methylpropanoate. (R)-3-Ureidoisobutyrate + H2O <=> (R)-3-Amino-2-methylpropanoate + CO2 + Ammonia (R04666, EC 3.5.1.6). Catalysed by beta-ureidopropionase / N-carbamoyl-L-amino-acid hydrolase: HB779_05190, HB779_22435.

Pyrimidine deoxyribonucleotide biosynthesis, UDP => dTTP (module M00938, complete in this genome):
1) UDP => dUDP. dUDP + Thioredoxin disulfide + H2O <=> Thioredoxin + UDP (R02018, EC 1.17.4.1). Catalysed by ribonucleoside-diphosphate reductase alpha chain: HB779_16165, HB779_23535; ribonucleoside-diphosphate reductase beta chain: HB779_23540.
2) dUDP <=> dUTP. ATP + dUDP <=> ADP + dUTP (R02331, EC 2.7.4.6). Catalysed by nucleoside-diphosphate kinase: ndk (HB779_11975).
3) dUTP => dUMP. dUTP + H2O <=> dUMP + Diphosphate (R02100, EC 3.6.1.23). Catalysed by dUTP diphosphatase: dut (HB779_05875).
4) dUMP => dTMP. dUMP + 5,10-Methylenetetrahydrofolate <=> Dihydrofolate + dTMP (R02101, EC 2.1.1.45). Catalysed by thymidylate synthase: HB779_18240.
5) dTMP => dTDP. ATP + dTMP <=> ADP + dTDP (R02094, EC 2.7.4.9). Catalysed by dTMP kinase: HB779_14020.
6) dTDP <=> dTTP. ATP + dTDP <=> ADP + dTTP (R02093, EC 2.7.4.6). Catalysed by nucleoside-diphosphate kinase: ndk.

Deoxyribonucleotide biosynthesis, ADP/GDP/CDP/UDP => dATP/dGTP/dCTP/dUTP (module M00053, complete in this genome):
1) ADP => dADP. dADP + Thioredoxin disulfide + H2O <=> Thioredoxin + ADP (R02017, EC 1.17.4.1). Catalysed by ribonucleoside-diphosphate reductase alpha chain: HB779_16165, HB779_23535; ribonucleoside-diphosphate reductase beta chain: HB779_23540.
2) dADP => dATP. ATP + dADP <=> ADP + dATP (R01137, EC 2.7.4.6). Catalysed by nucleoside-diphosphate kinase: ndk.
3) New starting compound: GDP => dGDP. dGDP + Thioredoxin disulfide + H2O <=> GDP + Thioredoxin (R02019, EC 1.17.4.1). Catalysed by ribonucleoside-diphosphate reductase alpha chain: HB779_16165, HB779_23535; ribonucleoside-diphosphate reductase beta chain: HB779_23540.
4) dGDP => dGTP. ATP + dGDP <=> ADP + dGTP (R01857, EC 2.7.4.6). Catalysed by nucleoside-diphosphate kinase: ndk.
5) New starting compound: CDP => dCDP. dCDP + Thioredoxin disulfide + H2O <=> Thioredoxin + CDP (R02024, EC 1.17.4.1). Catalysed by ribonucleoside-diphosphate reductase alpha chain: HB779_16165, HB779_23535; ribonucleoside-diphosphate reductase beta chain: HB779_23540.
6) dCDP <=> dCTP. ATP + dCDP <=> ADP + dCTP (R02326, EC 2.7.4.6). Catalysed by nucleoside-diphosphate kinase: ndk.
7) New starting compound: UDP => dUDP. Reaction R02018 (HB779_16165, HB779_23535, HB779_23540), as in step 1 of module M00938.
8) dUDP <=> dUTP. Reaction R02331 (ndk), as in step 2 of module M00938.

De novo pyrimidine biosynthesis, glutamine (+ PRPP) => UMP (module M00051, partly present):
1) L-Glutamine => Carbamoyl phosphate. 2 ATP + L-Glutamine + HCO3- + H2O <=> 2 ADP + Orthophosphate + L-Glutamate + Carbamoyl phosphate (R00575, EC 6.3.5.5). Catalysed by carbamoyl-phosphate synthase large subunit: carB (HB779_19055); carbamoyl-phosphate synthase small subunit: carA (HB779_19015).
2) Carbamoyl phosphate => N-Carbamoyl-L-aspartate. Carbamoyl phosphate + L-Aspartate <=> Orthophosphate + N-Carbamoyl-L-aspartate (R01397, EC 2.1.3.2). Catalysed by aspartate carbamoyltransferase catalytic subunit: HB779_13015.
3) N-Carbamoyl-L-aspartate <=> (S)-Dihydroorotate. (S)-Dihydroorotate + H2O <=> N-Carbamoyl-L-aspartate (R01993, EC 3.5.2.3). Catalysed by dihydroorotase: HB779_00910, HB779_11675, HB779_13010.
4) (S)-Dihydroorotate <=> Orotate. (S)-Dihydroorotate + Quinone <=> Orotate + Hydroquinone (R01868, EC 1.3.5.2). Catalysed by dihydroorotate dehydrogenase: HB779_08115.
5) Orotate + 5-Phospho-alpha-D-ribose 1-diphosphate <=> Orotidine 5'-phosphate. Orotidine 5'-phosphate + Diphosphate <=> Orotate + 5-Phospho-alpha-D-ribose 1-diphosphate (R01870, EC 2.4.2.10). Catalysed by orotate phosphoribosyltransferase: HB779_11545.
6) Orotidine 5'-phosphate => UMP. Orotidine 5'-phosphate <=> UMP + CO2 (R00965, EC 4.1.1.23). Catalysed by orotidine-5'-phosphate decarboxylase: pyrF (HB779_04670).

Pyrimidine ribonucleotide biosynthesis, UMP => UDP/UTP,CDP/CTP (module M00052, partly present):
1) UMP <=> UDP. ATP + UMP <=> ADP + UDP (R00158, EC 2.7.4.22). Catalysed by uridylate kinase: HB779_13310.
2) UDP <=> UTP. ATP + UDP <=> ADP + UTP (R00156, EC 2.7.4.6). Catalysed by nucleoside-diphosphate kinase: ndk.
3) UTP => CTP. Reaction R00571 or R00573. No gene is listed for this step.
4) CTP <=> CDP. ATP + CDP <=> ADP + CTP (R00570, EC 2.7.4.6). Catalysed by nucleoside-diphosphate kinase: ndk.

Further reactions:
Uracil => UMP. UMP + Diphosphate <=> Uracil + 5-Phospho-alpha-D-ribose 1-diphosphate (R00966, EC 2.4.2.9). Catalysed by uracil phosphoribosyltransferase: upp (HB779_05805).
UMP => Uridine. UMP + H2O <=> Uridine + Orthophosphate (R00963, EC 3.1.3.5). Catalysed by 5'/3'-nucleotidase: surE (HB779_15655); 5'-nucleotidase / UDP-sugar diphosphatase: HB779_20260.
Uracil <=> Pseudouridine 5'-phosphate. Uracil + D-Ribose 5-phosphate <=> Pseudouridine 5'-phosphate + H2O (R01055, EC 4.2.1.70). Catalysed by pseudouridylate synthase: HB779_16835.
dUMP => dUDP. ATP + dUMP <=> ADP + dUDP (R02098, EC 2.7.4.9). Catalysed by dTMP kinase: HB779_14020.
dUMP => Deoxyuridine. dUMP + H2O <=> Deoxyuridine + Orthophosphate (R02102, EC 3.1.3.5, 3.1.3.89). Catalysed by 5'/3'-nucleotidase: surE; 5'-nucleotidase: HB779_11665; 5'-nucleotidase / UDP-sugar diphosphatase: HB779_20260.
Deoxyuridine => dUMP. ATP + Deoxyuridine <=> ADP + dUMP (R02099, EC 2.7.1.21). Catalysed by thymidine kinase: HB779_19575.
Deoxyuridine <=> Uracil. Deoxyuridine + Orthophosphate <=> Uracil + 2-Deoxy-D-ribose 1-phosphate (R02484, EC 2.4.2.4). Catalysed by thymidine phosphorylase: deoA (HB779_05800).
dTMP => Thymidine. dTMP + H2O <=> Thymidine + Orthophosphate (R01569, EC 3.1.3.5, 3.1.3.89). Catalysed by 5'/3'-nucleotidase: surE; 5'-nucleotidase: HB779_11665; 5'-nucleotidase / UDP-sugar diphosphatase: HB779_20260.
Thymidine => dTMP. ATP + Thymidine <=> ADP + dTMP (R01567, EC 2.7.1.21). Catalysed by thymidine kinase: HB779_19575.
Thymidine <=> Thymine + 2-Deoxy-D-ribose 1-phosphate. Thymidine + Orthophosphate <=> Thymine + 2-Deoxy-D-ribose 1-phosphate (R01570, EC 2.4.2.4). Catalysed by thymidine phosphorylase: deoA.
dTTP => dTMP. dTTP + H2O <=> dTMP + Diphosphate (R11323, EC 3.6.1.9). Catalysed by nucleoside triphosphate diphosphatase: mazG (HB779_13965).
UTP => UMP. UTP + H2O <=> UMP + Diphosphate (R00662, EC 3.6.1.9). Catalysed by nucleoside triphosphate diphosphatase: mazG.
CTP => CMP. CTP + H2O <=> CMP + Diphosphate (R00515, EC 3.6.1.9). Catalysed by nucleoside triphosphate diphosphatase: mazG.
Cytosine => Uracil. Cytosine + H2O <=> Uracil + Ammonia (R00974, EC 3.5.4.1). Catalysed by cytosine/creatinine deaminase: HB779_22555.
CMP => Cytidine. CMP + H2O <=> Cytidine + Orthophosphate (R00511, EC 3.1.3.5). Catalysed by 5'/3'-nucleotidase: surE; 5'-nucleotidase / UDP-sugar diphosphatase: HB779_20260.
CMP <=> CDP. ATP + CMP <=> ADP + CDP (R00512, EC 2.7.4.25). Catalysed by CMP/dCMP kinase: HB779_04880.
dCMP => Deoxycytidine. dCMP + H2O <=> Deoxycytidine + Orthophosphate (R01664, EC 3.1.3.5, 3.1.3.89). Catalysed by 5'/3'-nucleotidase: surE; 5'-nucleotidase: HB779_11665; 5'-nucleotidase / UDP-sugar diphosphatase: HB779_20260.
dCMP <=> dCDP. ATP + dCMP <=> ADP + dCDP (R01665, EC 2.7.4.25). Catalysed by CMP/dCMP kinase: HB779_04880.
2'-Deoxy-5-hydroxymethylcytidine-5'-diphosphate => 2'-Deoxy-5-hydroxymethylcytidine-5'-triphosphate. 2'-Deoxy-5-hydroxymethylcytidine-5'-diphosphate + ATP <=> 2'-Deoxy-5-hydroxymethylcytidine-5'-triphosphate + ADP (R00139, EC 2.7.4.6). Catalysed by nucleoside-diphosphate kinase: ndk.
Deoxycytidine => Deoxyuridine. Deoxycytidine + H2O <=> Deoxyuridine + Ammonia (R02485, EC 3.5.4.5). Catalysed by cytidine deaminase: HB779_05790.
dCTP => dUTP. dCTP + H2O <=> dUTP + Ammonia (R02325, EC 3.5.4.13). Catalysed by dCTP deaminase: HB779_08080.
Cytidine => Uridine. Cytidine + H2O <=> Uridine + Ammonia (R01878, EC 3.5.4.5). Catalysed by cytidine deaminase: HB779_05790.
5-Methylcytosine => Thymine. 5-Methylcytosine + H2O <=> Thymine + Ammonia (R01411, EC 3.5.4.1). Catalysed by cytosine/creatinine deaminase: HB779_22555.
2',3'-Cyclic UMP => 3'-UMP. 2',3'-Cyclic UMP + H2O <=> 3'-UMP (R03538, EC 3.1.4.16). Catalysed by 2',3'-cyclic-nucleotide 2'-phosphodiesterase: HB779_02545.
3'-UMP => Uridine. 3'-UMP + H2O <=> Uridine + Orthophosphate (R01877, EC 3.1.3.6). Catalysed by 5'/3'-nucleotidase: surE.
2',3'-Cyclic CMP => 3'-CMP. 2',3'-Cyclic CMP + H2O <=> 3'-CMP (R03929, EC 3.1.4.16). Catalysed by 2',3'-cyclic-nucleotide 2'-phosphodiesterase: HB779_02545.
3'-CMP => Cytidine. 3'-CMP + H2O <=> Cytidine + Orthophosphate (R02370, EC 3.1.3.6). Catalysed by 5'/3'-nucleotidase: surE.

Modules complete in this genome:
Pyrimidine degradation, uracil => beta-alanine, thymine => 3-aminoisobutanoate (M00046)
Deoxyribonucleotide biosynthesis, ADP/GDP/CDP/UDP => dATP/dGTP/dCTP/dUTP (M00053)
Pyrimidine deoxyribonucleotide biosynthesis, UDP => dTTP (M00938)
